Cargo trafficking to the periciliary membrane

Organism: Plasmodium falciparum
Source: Reactome R-PFA-5620920; GO: cilium assembly (GO:0060271)

Inferred computationally, by protein orthology, from the curated human pathway; names of forms and residue numbers follow that pathway's proteins.

Part of: Assembly of the 9+0 primary cilium
Child pathways:
- VxPx cargo-targeting to cilium

References, PMID: 20145001, 22139371, 15998802, 23567335, 20038682, 20399632, 19081074, 22085962, 11684707, 20530210, 22326026, 23150559, 20603001, 11384985, 22389062, 12169685, 17574030, 9362062, 15314642

Steps:

Step 1. HDAC6 deacetylates microtubules
Equation: acetylated microtubule + CoA-SH => Microtubule + Ac-CoA
Compartment: cytosol
Catalyst: Homologues of HDAC6, tubulin deacetylase activity
Where:
  acetylated microtubule = complex of 13 acetylated microtubule protofilament
  CoA-SH = coenzyme A(4-)
  Microtubule = complex of 13 Microtubule protofilament
  Ac-CoA = acetyl-CoA(4-)
  Homologues of HDAC6 = any of HDAC6 (PF3D7_1472200), HDAC6 (PF3D7_1008000)
References, PMID: 12024216, 19081074, 18180281

Participating genes (sub-pathways included) (5): ARF1, PF3D7_1008000, PF3D7_1316200, PF3D7_1442900, PF3D7_1472200